Organism: Beta vulgaris
Source: MapMan bin assignment (PLAZA 5.0)

Genes assigned to this bin (4):
EL10Ac4g08604, EL10Ac5g12830, EL10Ac6g13724, EL10Ac7g16956

MapMan bin: Redox homeostasis > ascorbate-based redox regulation > monodehydroascorbate reductase (MDAR)
Identifier: 10.5.2
Parent bin: Redox homeostasis > ascorbate-based redox regulation
